A KEGG organism pathway
Organism: Ursus americanus (American black bear) (Eukaryotes > Animals > Mammals > Carnivora)
Genes are placed on KEGG's reference pathway by orthology. The organism may not use every step.

## Interactions and regulation (reference wiring, genes placed by orthology)
Key: -> activation, -| inhibition, => induced expression, =| repressed expression, --- binding, -+- dissociation, ..> indirect effect, -/- lost interaction, ... state change.
MAP2K5 -> MAPK7 (phosphorylation)
MAPK7 => PTGS2; MEF2C; JUN; CCND1; FOS; ELK1
OXT -> OXTR
OXTR -> GNAQ; GNAS/123803297 [GNAS]; GNAI1 group (GNAI1, GNAI3, GNAI2, GNAO1); CACNA1C group (CACNA1C, CACNA1D, CACNA1F, CACNA1S, CACNB1, CACNB2, CACNB3, CACNB4, CACNA2D1, CACNA2D2, CACNA2D3, CACNA2D4, CACNG1, CACNG2, CACNG3, CACNG4, CACNG5, CACNG6, CACNG7, CACNG8)
OXTR -> RHOA (indirect effect)
GNAQ -> HRAS/KRAS/NRAS; PLCB3 group (PLCB3, PLCB1, PLCB4, PLCB2)
GNAQ -| KCNJ2 group (KCNJ2, KCNJ12, KCNJ4, KCNJ14)
HRAS/KRAS/NRAS -> RAF1
RAF1 -> MAP2K1/MAP2K2 (phosphorylation)
MAP2K1/MAP2K2 -> MAPK3/MAPK1 (phosphorylation)
MAPK3/MAPK1 -> PLA2G4E group (PLA2G4E, PLA2G4D, PLA2G4A, PLA2G4B, PLA2G4F) (phosphorylation)
MAPK3/MAPK1 => PTGS2; MEF2C; JUN; CCND1; FOS; ELK1
PLA2G4E group -> Arachidonate
PLCB3 group -> Diacylglycerol; D-myo-Inositol 1,4,5-trisphosphate
D-myo-Inositol 1,4,5-trisphosphate -> ITPR1/ITPR2/ITPR3
Diacylglycerol -> PRKCA/PRKCB/PRKCG
PRKCA/PRKCB/PRKCG -> CD38; EEF2K
PRKCA/PRKCB/PRKCG -> RAF1 (phosphorylation)
CD38 -> Cyclic ADP-ribose
Cyclic ADP-ribose -> TRPM2; RYR1/RYR2/RYR3
EEF2K -| EEF2 (phosphorylation)
RHOA -> ROCK1/ROCK2
ROCK1/ROCK2 -| PPP1CA group (PPP1CA, PPP1CC, PPP1CB, PPP1R12A, PPP1R12B, PPP1R12C, 123795174 [PPP1C]) (phosphorylation)
PPP1CA group -> MYL6B/MYL6/MYL9 (dephosphorylation)
GNAI1 group -> KCNJ3 group (KCNJ3, KCNJ6, KCNJ9, KCNJ5)
GNAI1 group -| ADCY1 group (ADCY1, ADCY2, ADCY3, ADCY4, ADCY5, ADCY6, ADCY7, ADCY8, ADCY9)
GNAI1 group -> PLCB3 group; PIK3CG/PIK3R5/PIK3R6; SRC (indirect effect)
ADCY1 group -> 3',5'-Cyclic AMP
3',5'-Cyclic AMP -> PRKACB/PRKACA
PIK3CG/PIK3R5/PIK3R6 -> EGFR (indirect effect)
EGFR -> MAPK3/MAPK1 (indirect effect)
MAPK3/MAPK1 => CDKN1A
PLCB3 group -> EGFR (indirect effect)
SRC -> EGFR (indirect effect)
GNAS/123803297 [GNAS] -> ADCY1 group
Calcium cation -> PRKCA/PRKCB/PRKCG; CALM3 group (CALM3, CALM2, CALML6, CALM1, CALML4, CALML3, 123802291 [CALM])
CALM3 group -> PPP3CC group (PPP3CC, PPP3CB, PPP3CA, PPP3R2, PPP3R1); CAMKK2; CAMK1G group (CAMK1G, CAMK1D, CAMK1, CAMK2G, CAMK2B, CAMK2D, CAMK2A, CAMK4); MYLK3 group (MYLK3, MYLK2, MYLK4, MYLK)
PPP3CC group -> NFATC1 group (NFATC1, NFATC2, NFATC3, NFATC4) (dephosphorylation)
NFATC1 group => PTGS2; RGS2; RCAN1
CAMK1G group -> NOS3
NOS3 -> Nitric oxide
Nitric oxide -> GUCY1A2 group (GUCY1A2, GUCY1A1, GUCY1B1, 123791794 [GUCY1B])
GUCY1A2 group -> 3',5'-Cyclic GMP
CAMKK2 -> PRKAA1 group (PRKAA1, PRKAA2, PRKAB1, PRKAB2, PRKAG3, PRKAG2, PRKAG1)
MYLK3 group -> MYL6B/MYL6/MYL9 (phosphorylation)
NPPA -> NPR1/NPR2
NPR1/NPR2 -> 3',5'-Cyclic GMP
ACTG1/ACTB --- MYL6B/MYL6/MYL9

## Genes
HRAS (123775506): GTPase HRas isoform X1 [K02833]
PLA2G4E (123775802): cytosolic phospholipase A2 epsilon isoform X1 [K16342; EC 3.1.1.4]
CD38 (123775823): ADP-ribosyl cyclase/cyclic ADP-ribose hydrolase 1 isoform X1 [K01242; EC 3.2.2.6, 2.4.99.20]
KCNJ14 (123776361): ATP-sensitive inward rectifier potassium channel 14 [K05007]
PLA2G4D (123776483): cytosolic phospholipase A2 delta [K16342; EC 3.1.1.4]
MYLK3 (123776613): myosin light chain kinase 3 isoform X1 [K00907; EC 2.7.11.18]
PPP3CC (123777460): serine/threonine-protein phosphatase 2B catalytic subunit gamma isoform isoform X1 [K04348; EC 3.1.3.16]
CACNA1C (123777895): voltage-dependent L-type calcium channel subunit alpha-1C [K04850]
ACTG1 (123777926): actin, cytoplasmic 2 [K05692]
CACNA2D4 (123778232): voltage-dependent calcium channel subunit alpha-2/delta-4 [K04861]
CCND1 (123778441): G1/S-specific cyclin-D1 [K04503]
PLCB3 (123778465): 1-phosphatidylinositol 4,5-bisphosphate phosphodiesterase beta-3 [K05858; EC 3.1.4.11]
PPP1CA (123778467): serine/threonine-protein phosphatase PP1-alpha catalytic subunit [K06269; EC 3.1.3.16]
ROCK2 (123778572): rho-associated protein kinase 2 isoform X1 [K17388; EC 2.7.11.39]
CALM3 (123778741): calmodulin-3 [K02183]
TRPM2 (123778781): transient receptor potential cation channel subfamily M member 2 isoform X1 [K04977; EC 3.6.1.13]
EEF2K (123778809): eukaryotic elongation factor 2 kinase isoform X1 [K08292; EC 2.7.11.20]
PRKCB (123778823): protein kinase C beta type isoform X1 [K19662; EC 2.7.11.13]
CACNG3 (123778843): voltage-dependent calcium channel gamma-3 subunit [K04868]
NPPA (123779108): natriuretic peptides A [K12334]
PPP1CC (123779126): serine/threonine-protein phosphatase PP1-gamma catalytic subunit [K06269; EC 3.1.3.16]
CAMKK2 (123779287): calcium/calmodulin-dependent protein kinase kinase 2 isoform X1 [K07359; EC 2.7.11.17]
CAMK4 (123779312): calcium/calmodulin-dependent protein kinase type IV [K05869; EC 2.7.11.17]
PRKAG3 (123779467): 5'-AMP-activated protein kinase subunit gamma-3 [K07200]
CACNB1 (123779537): voltage-dependent L-type calcium channel subunit beta-1 isoform X1 [K04862]
CDKN1A (123779575): cyclin-dependent kinase inhibitor 1 [K06625]
KCNJ12 (123779714): ATP-sensitive inward rectifier potassium channel 12 [K05005]
MAPK7 (123779755): LOW QUALITY PROTEIN: mitogen-activated protein kinase 7 [K04464; EC 2.7.11.24]
RHOA (123780073): transforming protein RhoA [K04513]
CACNG2 (123780589): voltage-dependent calcium channel gamma-2 subunit [K04867]
KCNJ4 (123780725): inward rectifier potassium channel 4 [K04998]
PPP1R12A (123780848): protein phosphatase 1 regulatory subunit 12A isoform X1 [K06270]
NPR2 (123780997): atrial natriuretic peptide receptor 2 isoform X1 [K12324; EC 4.6.1.2]
PPP3R2 (123781022): calcineurin subunit B type 2 [K06268]
GNAQ (123781527): guanine nucleotide-binding protein G(q) subunit alpha isoform X1 [K04634]
KCNJ3 (123781945): G protein-activated inward rectifier potassium channel 1 [K04997]
CACNB4 (123782064): voltage-dependent L-type calcium channel subunit beta-4 isoform X1 [K04865]
ROCK1 (123782085): rho-associated protein kinase 1 isoform X1 [K04514; EC 2.7.11.39]
PPP3CB (123782828): serine/threonine-protein phosphatase 2B catalytic subunit beta isoform isoform X1 [K04348; EC 3.1.3.16]
CAMK2G (123782837): calcium/calmodulin-dependent protein kinase type II subunit gamma isoform X1 [K04515; EC 2.7.11.17]
KCNJ5 (123783193): G protein-activated inward rectifier potassium channel 4 [K04999]
KCNJ9 (123783535): G protein-activated inward rectifier potassium channel 3 [K05002]
ADCY9 (123783548): adenylate cyclase type 9 [K08049; EC 4.6.1.1]
NPR1 (123783587): atrial natriuretic peptide receptor 1 isoform X1 [K12323; EC 4.6.1.2]
RCAN1 (123784222): calcipressin-1 isoform X1 [K17901]
RYR1 (123784559): ryanodine receptor 1 [K04961]
MAPK3 (123784602): mitogen-activated protein kinase 3 [K04371; EC 2.7.11.24]
PRKAA1 (123785508): 5'-AMP-activated protein kinase catalytic subunit alpha-1 isoform X1 [K07198; EC 2.7.11.31]
CACNB2 (123785661): voltage-dependent L-type calcium channel subunit beta-2 isoform X1 [K04863]
PPP1R12B (123785739): protein phosphatase 1 regulatory subunit 12B isoform X1 [K12329]
CACNA1S (123785763): LOW QUALITY PROTEIN: voltage-dependent L-type calcium channel subunit alpha-1S [K04857]
CAMK1G (123785810): calcium/calmodulin-dependent protein kinase type 1G [K08794; EC 2.7.11.17]
CALM2 (123785908): calmodulin-2 [K02183]
PPP3R1 (123786008): calcineurin subunit B type 1 isoform X1 [K06268]
EGFR (123786270): epidermal growth factor receptor isoform X1 [K04361; EC 2.7.10.1]
PPP1R12C (123786950): protein phosphatase 1 regulatory subunit 12C isoform X1 [K17457]
CACNG7 (123786994): voltage-dependent calcium channel gamma-7 subunit isoform X1 [K04872]
PRKCG (123786995): protein kinase C gamma type [K19663; EC 2.7.11.13]
CACNG6 (123787038): voltage-dependent calcium channel gamma-6 subunit [K04871]
CACNG8 (123787039): voltage-dependent calcium channel gamma-8 subunit [K04873]
MYL6B (123787258): myosin light chain 6B isoform X1 [K12751]
MYL6 (123787259): myosin light polypeptide 6 isoform X1 [K12751]
NFATC1 (123787495): nuclear factor of activated T-cells, cytoplasmic 1 isoform X1 [K04446]
ELK1 (123787940): LOW QUALITY PROTEIN: ETS domain-containing protein Elk-1 [K04375]
PRKAB1 (123788293): 5'-AMP-activated protein kinase subunit beta-1 [K07199]
PRKAG2 (123788759): 5'-AMP-activated protein kinase subunit gamma-2 isoform X1 [K07200]
NOS3 (123788781): nitric oxide synthase, endothelial isoform X1 [K13242; EC 1.14.13.39]
PPP3CA (123788880): serine/threonine-protein phosphatase 2B catalytic subunit alpha isoform isoform X1 [K04348; EC 3.1.3.16]
CACNA2D1 (123789347): voltage-dependent calcium channel subunit alpha-2/delta-1 isoform X1 [K04858]
GNAI1 (123789354): guanine nucleotide-binding protein G(i) subunit alpha-1 [K04630]
PIK3CG (123789397): phosphatidylinositol 4,5-bisphosphate 3-kinase catalytic subunit gamma isoform [K21289; EC 2.7.1.153]
CAMK2B (123789460): calcium/calmodulin-dependent protein kinase type II subunit beta isoform X1 [K04515; EC 2.7.11.17]
ADCY1 (123789481): adenylate cyclase type 1 [K08041; EC 4.6.1.1]
CAMK1D (123789984): calcium/calmodulin-dependent protein kinase type 1D isoform X1 [K08794; EC 2.7.11.17]
ITPR3 (123790908): inositol 1,4,5-trisphosphate receptor type 3 [K04960]
ADCY2 (123791264): adenylate cyclase type 2 isoform X1 [K08042; EC 4.6.1.1]
MEF2C (123791493): myocyte-specific enhancer factor 2C isoform X1 [K04454]
123791794: guanylate cyclase soluble subunit beta-2-like [K12319; EC 4.6.1.2]
PIK3R5 (123792093): phosphoinositide 3-kinase regulatory subunit 5 isoform X1 [K21290]
PIK3R6 (123792094): phosphoinositide 3-kinase regulatory subunit 6 isoform X1 [K21290]
GUCY1A2 (123792519): guanylate cyclase soluble subunit alpha-2 [K12318; EC 4.6.1.2]
GUCY1B1 (123793195): guanylate cyclase soluble subunit beta-1 isoform X1 [K12319; EC 4.6.1.2]
GUCY1A1 (123793196): guanylate cyclase soluble subunit alpha-1 [K12318; EC 4.6.1.2]
CAMK2D (123793341): calcium/calmodulin-dependent protein kinase type II subunit delta isoform X1 [K04515; EC 2.7.11.17]
PRKAG1 (123794785): 5'-AMP-activated protein kinase subunit gamma-1 isoform X1 [K07200]
CACNB3 (123794793): voltage-dependent L-type calcium channel subunit beta-3 isoform X1 [K04864]
ADCY6 (123794794): adenylate cyclase type 6 [K08046; EC 4.6.1.1]
NRAS (123795037): GTPase NRas [K07828]
GNAI3 (123795104): guanine nucleotide-binding protein G(i) subunit alpha-3 [K04630]
123795174: serine/threonine-protein phosphatase PP1-gamma catalytic subunit [K06269; EC 3.1.3.16]
PRKACB (123795272): cAMP-dependent protein kinase catalytic subunit beta isoform X1 [K04345; EC 2.7.11.11]
JUN (123795376): transcription factor AP-1 [K04448]
PRKAA2 (123795384): 5'-AMP-activated protein kinase catalytic subunit alpha-2 isoform X1 [K07198; EC 2.7.11.31]
RYR2 (123795526): ryanodine receptor 2 [K04962]
MAPK1 (123795639): mitogen-activated protein kinase 1 [K04371; EC 2.7.11.24]
NFATC4 (123795735): nuclear factor of activated T-cells, cytoplasmic 4 isoform X1 [K17334]
ADCY4 (123795737): adenylate cyclase type 4 isoform X1 [K08044; EC 4.6.1.1]
CALML6 (123796079): calmodulin-like protein 6 [K02183]
MAP2K2 (123796818): dual specificity mitogen-activated protein kinase kinase 2 [K04369; EC 2.7.12.2]
EEF2 (123796822): elongation factor 2 [K03234]
MYL9 (123796948): myosin regulatory light polypeptide 9 [K12755]
SRC (123796968): proto-oncogene tyrosine-protein kinase Src [K05704; EC 2.7.10.2]
CACNA1F (123797184): voltage-dependent L-type calcium channel subunit alpha-1F isoform X1 [K04853]
ADCY7 (123798393): adenylate cyclase type 7 isoform X1 [K08047; EC 4.6.1.1]
GNAO1 (123798421): guanine nucleotide-binding protein G(o) subunit alpha isoform X1 [K04534]
MYLK2 (123798683): myosin light chain kinase 2, skeletal/cardiac muscle [K00907; EC 2.7.11.18]
GNAI2 (123798684): guanine nucleotide-binding protein G(i) subunit alpha-2 [K04630]
CACNA2D2 (123798700): voltage-dependent calcium channel subunit alpha-2/delta-2 isoform X1 [K04859]
CACNA1D (123798762): voltage-dependent L-type calcium channel subunit alpha-1D isoform X1 [K04851]
CACNA2D3 (123798769): voltage-dependent calcium channel subunit alpha-2/delta-3 isoform X1 [K04860]
CALM1 (123798898): calmodulin-1 [K02183]
FOS (123798968): proto-oncogene c-Fos [K04379]
ITPR1 (123799165): inositol 1,4,5-trisphosphate receptor type 1 isoform X1 [K04958]
OXTR (123799176): oxytocin receptor [K04229]
CAMK1 (123799188): calcium/calmodulin-dependent protein kinase type 1 [K08794; EC 2.7.11.17]
NFATC2 (123799385): nuclear factor of activated T-cells, cytoplasmic 2 isoform X1 [K17332]
PLCB1 (123799710): 1-phosphatidylinositol 4,5-bisphosphate phosphodiesterase beta-1 isoform X1 [K05858; EC 3.1.4.11]
PLCB4 (123799736): 1-phosphatidylinositol 4,5-bisphosphate phosphodiesterase beta-4 [K05858; EC 3.1.4.11]
PPP1CB (123799882): serine/threonine-protein phosphatase PP1-beta catalytic subunit [K06269; EC 3.1.3.16]
ADCY3 (123799951): adenylate cyclase type 3 [K08043; EC 4.6.1.1]
RGS2 (123800126): regulator of G-protein signaling 2 [K18154]
OXT (123800524): oxytocin-neurophysin 1 [K05243]
CALML4 (123800842): calmodulin-like protein 4 isoform X1 [K02183]
MAP2K1 (123800861): dual specificity mitogen-activated protein kinase kinase 1 isoform X1 [K04368; EC 2.7.12.2]
MAP2K5 (123800880): dual specificity mitogen-activated protein kinase kinase 5 isoform X1 [K04463; EC 2.7.12.2]
PLA2G4A (123801377): cytosolic phospholipase A2 [K16342; EC 3.1.1.4]
PTGS2 (123801412): prostaglandin G/H synthase 2 [K11987; EC 1.14.99.1]
MYLK4 (123801590): myosin light chain kinase family member 4 isoform X1 [K00907; EC 2.7.11.18]
ITPR2 (123801684): inositol 1,4,5-trisphosphate receptor type 2 [K04959]
KRAS (123801699): GTPase KRas isoform X1 [K07827]
PRKACA (123801768): cAMP-dependent protein kinase catalytic subunit alpha [K04345; EC 2.7.11.11]
ADCY8 (123801897): adenylate cyclase type 8 [K08048; EC 4.6.1.1]
RAF1 (123802053): RAF proto-oncogene serine/threonine-protein kinase isoform X1 [K04366; EC 2.7.11.1]
MYLK (123802103): myosin light chain kinase, smooth muscle isoform X1 [K00907; EC 2.7.11.18]
ADCY5 (123802178): adenylate cyclase type 5 [K08045; EC 4.6.1.1]
123802291: calmodulin-like [K02183]
CALML3 (123802321): calmodulin-like protein 3 [K02183]
ACTB (123802532): actin, cytoplasmic 1 [K05692]
KCNJ6 (123802678): G protein-activated inward rectifier potassium channel 2 [K05000]
PRKAB2 (123802720): 5'-AMP-activated protein kinase subunit beta-2 isoform X1 [K07199]
CACNG5 (123803011): voltage-dependent calcium channel gamma-5 subunit [K04870]
CACNG4 (123803085): voltage-dependent calcium channel gamma-4 subunit [K04869]
KCNJ2 (123803105): inward rectifier potassium channel 2 [K04996]
CACNG1 (123803189): voltage-dependent calcium channel gamma-1 subunit [K04866]
PRKCA (123803224): protein kinase C alpha type isoform X1 [K02677; EC 2.7.11.13]
GNAS (123803290): LOW QUALITY PROTEIN: guanine nucleotide-binding protein G(s) subunit alpha isoforms XLas-like [K04632]
123803297: neuroendocrine secretory protein 55 [K04632]
NFATC3 (123803502): nuclear factor of activated T-cells, cytoplasmic 3 isoform X1 [K17333]
CAMK2A (123803651): calcium/calmodulin-dependent protein kinase type II subunit alpha isoform X1 [K04515; EC 2.7.11.17]
PLA2G4B (123803827): cytosolic phospholipase A2 beta [K16342; EC 3.1.1.4]
PLA2G4F (123803837): cytosolic phospholipase A2 zeta [K16342; EC 3.1.1.4]
RYR3 (123803932): LOW QUALITY PROTEIN: ryanodine receptor 3 [K04963]
PLCB2 (123804253): 1-phosphatidylinositol 4,5-bisphosphate phosphodiesterase beta-2 isoform X1 [K05858; EC 3.1.4.11]

## Compounds on the reference map, across all species
Calcium cation; Diacylglycerol; Arachidonate; Potassium cation; Prostaglandin H2; Nitric oxide; 3',5'-Cyclic AMP; Prostaglandin E2; Prostaglandin F2alpha; 3',5'-Cyclic GMP; D-myo-Inositol 1,4,5-trisphosphate; Cyclic ADP-ribose

Name of this pathway: Oxytocin signaling pathway - Ursus americanus (American black bear)
KEGG pathway uar04921
Class: Organismal Systems > Endocrine system

Oxytocin (OT) is a nonapeptide synthesized by the magno-cellular neurons located in the supraoptic (SON) and paraventricular (PVN) nuclei of the hypothalamus. It exerts a wide variety of central and peripheral effects. However, its best-known and most well-established roles are stimulation of uterine contractions during parturition and milk release during lactation. Oxytocin also influences cardiovascular regulation and various social behaviors. The actions of OT are all mediated by one type of OT receptor (OTR). This is a transmembrane receptor belonging to the G-protein-coupled receptor superfamily. The main signaling pathway is the Gq/PLC/Ins3 pathway, but the MAPK and the RhoA/Rho kinase pathways are also activated, contributing to increased prostaglandin production and direct contractile effect on myometrial cells. In the cardiovascular system, OTR is associated with the ANP-cGMP and NO-cGMP pathways, which reduce the force and rate of contraction and increase vasodilatation.

## Related pathways
Arachidonic acid metabolism; MAPK signaling pathway; Calcium signaling pathway; Cell cycle
